L-phenylalanine degradation in Dendroctonus ponderosae

Class: Amino-acid degradation. Proteins placed by automatic annotation (unreviewed entries).

Sub-pathway: acetoacetate and fumarate from L-phenylalanine
Step 4 of 6: homogentisate 1,2-dioxygenase (EC 1.13.11.5). Genes: J3JX58
  homogentisate + O2 = 4-maleylacetoacetate + H(+) [RHEA:15449]
Step 5 of 6: maleylacetoacetate isomerase (EC 5.2.1.2); glutathione transferase (EC 2.5.1.18). Genes: J3JVQ6
  4-maleylacetoacetate = 4-fumarylacetoacetate [RHEA:14817]
  RX + glutathione = an S-substituted glutathione + a halide anion + H(+) [RHEA:16437]
Step 6 of 6: fumarylacetoacetase (EC 3.7.1.2). Genes: J3JZC5
  4-fumarylacetoacetate + H2O = acetoacetate + fumarate + H(+) [RHEA:10244]
